GMP biosynthesis via salvage pathway in Tropicimonas isoalkanivorans

Class: Purine metabolism. Proteins placed by automatic annotation (unreviewed entries).

Sub-pathway: GMP from guanine
Step 1 of 1: hypoxanthine phosphoribosyltransferase (EC 2.4.2.8); xanthine phosphoribosyltransferase (EC 2.4.2.22). Genes: gpt (SAMN04488094_101537, A0A1I1E3J3)
  GMP + diphosphate = guanine + 5-phospho-alpha-D-ribose 1-diphosphate [RHEA:25424]
  IMP + diphosphate = hypoxanthine + 5-phospho-alpha-D-ribose 1-diphosphate [RHEA:17973]
  XMP + diphosphate = xanthine + 5-phospho-alpha-D-ribose 1-diphosphate [RHEA:10800]
